Riboflavin biosynthesis in Cylindrobasidium torrendii FP15055 ss-10

Class: Cofactor biosynthesis. Proteins placed by automatic annotation (unreviewed entries).

Sub-pathway: 2-hydroxy-3-oxobutyl phosphate from D-ribulose 5-phosphate
Step 1 of 1: 3,4-dihydroxy-2-butanone-4-phosphate synthase (EC 4.1.99.12). Genes: CYLTODRAFT_421697 (A0A0D7BCY3)
  D-ribulose 5-phosphate = (2S)-2-hydroxy-3-oxobutyl phosphate + formate + H(+) [RHEA:18457]

Sub-pathway: riboflavin from 2-hydroxy-3-oxobutyl phosphate and 5-amino-6-(D-ribitylamino)uracil
Step 1 of 2: 6,7-dimethyl-8-ribityllumazine synthase (EC 2.5.1.78). Genes: CYLTODRAFT_392533 (A0A0D7BHX2)
  (2S)-2-hydroxy-3-oxobutyl phosphate + 5-amino-6-(D-ribitylamino)uracil = 6,7-dimethyl-8-(1-D-ribityl)lumazine + phosphate + 2 H2O + H(+) [RHEA:26152]
